A KEGG organism pathway
Organism: Ornithobacterium rhinotracheale DSM 15997 (Prokaryotes > Bacteria > Bacteroidota > Ornithobacterium)
The steps and any description are KEGG's general ones. This genome's genes are matched to them by orthology.

Reaction sequence 1:
Step 1: D-Glucose 1-phosphate => dTDP-glucose. dTTP + D-Glucose 1-phosphate <=> Diphosphate + dTDP-glucose (R02328, EC 2.7.7.24). Catalysed by glucose-1-phosphate thymidylyltransferase: Ornrh_0885.
Step 2: dTDP-glucose => dTDP-4-oxo-6-deoxy-D-glucose. dTDP-glucose <=> dTDP-4-oxo-6-deoxy-D-glucose + H2O (R06513, EC 4.2.1.46). Catalysed by dTDP-glucose 4,6-dehydratase: Ornrh_0883.
Step 3: dTDP-4-oxo-6-deoxy-D-glucose <=> dTDP-4-dehydro-beta-L-rhamnose (R06514, EC 5.1.3.13). Catalysed by dTDP-4-dehydrorhamnose 3,5-epimerase: Ornrh_0884.
Step 4: dTDP-4-dehydro-beta-L-rhamnose => dTDP-L-rhamnose. dTDP-L-rhamnose + NADP+ <=> dTDP-4-dehydro-beta-L-rhamnose + NADPH + H+ (R02777, EC 1.1.1.133). Catalysed by dTDP-4-dehydrorhamnose reductase: Ornrh_1680.

Further reactions:
* D-Glucose 1-phosphate <=> D-Glucose 6-phosphate (R08639, EC 5.4.2.2). Catalysed by phosphoglucomutase: Ornrh_0162.
* D-Glucose => D-Glucose 6-phosphate. ATP + D-Glucose <=> ADP + D-Glucose 6-phosphate (R00299, EC 2.7.1.2). Catalysed by glucokinase: Ornrh_0095.

The pathway described above: Streptomycin biosynthesis - Ornithobacterium rhinotracheale DSM 15997
KEGG pathway orh00521
Class: Metabolism > Biosynthesis of other secondary metabolites

Streptomycin is an aminocyclitol-aminoglycoside antibiotic produced by Streptomyces griseus. Streptomycin consists of aminocyclitol (streptidine), 6-deoxyhexose (streptose), and N-methyl-L-glucosamine moieties, which are formed by independent biosynthetic pathways. All of the moieties are derived from D-glucose. The streptidine moiety is synthesized via myo-inositol, which is then oxidized at C-1 and transaminated to give scyllo-inosamine. After phosphorylation, the compound is transamidinated by arginine. The same procedure is repeated at the C-3 position. The streptose moiety is made from D-glucose via a dTDP-glucose pathway. The exact biosynthetic route for the N-methyl-L-glucosamine moiety is unknown, though the biosynthetic gene cluster have been proposed.

Modules complete in this genome:
* dTDP-L-Rha biosynthesis, Glc-1P => dTDP-L-Rha (M00793)
